Urea degradation in Fusarium zealandicum

Class: Nitrogen metabolism. Proteins placed by automatic annotation (unreviewed entries).

Sub-pathway: CO(2) and NH(3) from urea (urease route)
Step 1 of 1: urease (EC 3.5.1.5). Genes: FZEAL_3785 (A0A8H4UN53)
  urea + 2 H2O + H(+) = hydrogencarbonate + 2 NH4(+) [RHEA:20557]

Not placed at a step:
Other members. Genes: FZEAL_10774 (A0A8H4X8W2)
